# Cell wall organisation > lignin > monolignol conjugation and polymerization

Organism: Zea mays
Source: MapMan bin assignment (PLAZA 5.0)

Cell wall organisation > lignin > monolignol conjugation and polymerization > p-coumaroyl-CoA:monolignol transferase (PMT) (2):
LOC100285022, LOC100283365

Cell wall organisation > lignin > monolignol conjugation and polymerization > lignin laccase (5):
- LOC100193025 (putative laccase family protein)
- LOC732847 (laccase-like)
- LOC732786 (laccase-like)
- LOC732787 (laccase-like)
- LOC100281551 (L-ascorbate oxidase)

Cell wall organisation > lignin > monolignol conjugation and polymerization > lignin peroxidase (6):
- LOC100382033 (uncharacterized LOC100382033)
- LOC100216859 (Peroxidase 72)
- LOC100216875 (peroxidase 72)
- LOC103636702 (peroxidase 9)
- LOC103635254 (peroxidase 72)
- LOC100282124 (peroxidase 72)

Identifier: 21.6.2
Parent bin: Cell wall organisation > lignin
Child terms with annotated genes: Cell wall organisation > lignin > monolignol conjugation and polymerization > p-coumaroyl-CoA:monolignol transferase (PMT) (2); Cell wall organisation > lignin > monolignol conjugation and polymerization > lignin laccase (5); Cell wall organisation > lignin > monolignol conjugation and polymerization > lignin peroxidase (6)
